Spermidine biosynthesis in Clostridium tyrobutyricum DIVETGP

Class: Amine and polyamine biosynthesis. Proteins placed by automatic annotation (unreviewed entries).

Sub-pathway: spermidine from putrescine
Step 1 of 1: spermidine synthase (EC 2.5.1.16). Genes: speE (CTDIVETGP_0463, W6N239)
  S-adenosyl 3-(methylsulfanyl)propylamine + putrescine = S-methyl-5'-thioadenosine + spermidine + H(+) [RHEA:12721]
